Gut microbiome atlas model msp_1152: Limonene and pinene degradation
Organism: unclassified Sutterellaceae (metagenomic species pangenome msp_1152)
3 reactions.
The model file names no subsystems; reactions are grouped by the subsystem or pathway that their identifiers have in BiGG, VMH, KEGG or MetaCyc, so a group may be only a fragment of its pathway.

1. Aldehyde:NAD+ oxidoreductase (rxn04234), EC 1.2.1.3
   H2O + NAD + Perillaldehyde → NADH + 2 H+ + Perillic acid  (cytosol)

2. cis-2-Methyl-5-isopropylhexa-2,5-dienoyl-CoA hydro-lyase (rxn04274), EC 4.2.1.17
   H2O + cis-2-Methyl-5-isopropylhexa-2,5-dienoyl-CoA ⇌ 3-Hydroxy-2,6-dimethyl-5-methylene-heptanoyl-CoA  (cytosol)

3. trans-2-Methyl-5-isopropylhexa-2,5-dienoyl-CoA hydro-lyase (rxn04275), EC 4.2.1.17
   H2O + trans-2-Methyl-5-isopropylhexa-2,5-dienoyl-CoA ⇌ 3-Hydroxy-2,6-dimethyl-5-methylene-heptanoyl-CoA  (cytosol)